Organism: Gallus gallus

Inferred computationally, by protein orthology, from the curated human pathway; names of forms and residue numbers follow that pathway's proteins.

Steps in order:

Step 1: Activation of C1r
Antigen:IgG:C1Q:2xC1R:2xC1S => Antigen:IgG:C1Q:2x Activated C1R:2xC1S
Compartment: plasma membrane
Enzyme or catalyst: Antigen:IgG:C1Q:2xC1R:2xC1S, serine-type endopeptidase activity (active unit: C1R(18-705)) (EC 3.4.21.-)
Activated by: C-reactive protein pentamer:phosphocholine:C1Q [extracellular region]
Where:
  Antigen:IgG:C1Q:2xC1R:2xC1S = complex of Antigen:IgG, C1Q:2xC1R:2xC1S
  Antigen:IgG = complex of Antigen, IgG
  IgG = complex of 2 Ghost homologue of Ig Antibody Light Chain, 2 IgG Heavy Chain
  IgG Heavy Chain = complex of Ig Heavy Chain V Region, IgG C region
  Ig Heavy Chain V Region = any of Homologues of IgH heavy chain V-III region VH26 precursor, A0A1D5PIR0, Homologues of Ig heavy chain V-III region BRO, Ig heavy chain V-II region ARH-77 homologue A0A1D5PIR0
  Homologues of IgH heavy chain V-III region VH26 precursor = any of IgH  heavy chain V-III region VH26 precursor homologue A0A8V0XA34, IgH  heavy chain V-III region VH26 precursor homologue A0A8V0XA79, IgH  heavy chain V-III region VH26 precursor homologue A0A8V0XA97, IgH  heavy chain V-III region VH26 precursor homologue A0A8V0XAD3, IgH  heavy chain V-III region VH26 precursor homologue A0A8V0XDT2, IgH  heavy chain V-III region VH26 precursor homologue A0A8V0XE11, IgH  heavy chain V-III region VH26 precursor homologue A0A8V0XE86, IgH  heavy chain V-III region VH26 precursor homologue A0A8V0XE96, IgH  heavy chain V-III region VH26 precursor homologue A0A8V0XGU7, IgH  heavy chain V-III region VH26 precursor homologue A0A8V0XH58, IgH  heavy chain V-III region VH26 precursor homologue A0A8V0XJY0, IgH  heavy chain V-III region VH26 precursor homologue A0A8V0XKS3, IgH  heavy chain V-III region VH26 precursor homologue A0A8V0XKX6, IgH  heavy chain V-III region VH26 precursor homologue A0A8V0XKY1, IgH  heavy chain V-III region VH26 precursor homologue A0A8V0XL67, IgH  heavy chain V-III region VH26 precursor homologue A0A8V0XL71, IgH  heavy chain V-III region VH26 precursor homologue A0A8V0XL81, IgH  heavy chain V-III region VH26 precursor homologue A0A8V0ZXR0, IgH  heavy chain V-III region VH26 precursor homologue A0A8V0ZXT0, IgH  heavy chain V-III region VH26 precursor homologue A0A8V0ZYR1, IgH  heavy chain V-III region VH26 precursor homologue A0A8V1A2X7, IgH  heavy chain V-III region VH26 precursor homologue A0A8V1A2Y7, IgH  heavy chain V-III region VH26 precursor homologue A0A8V1A3P2, IgH  heavy chain V-III region VH26 precursor homologue A0A8V1A3W0, IgH  heavy chain V-III region VH26 precursor homologue A0A8V1A609, IgH  heavy chain V-III region VH26 precursor homologue A0A8V1A7S7, IgH  heavy chain V-III region VH26 precursor (LOC101747602)
  Homologues of Ig heavy chain V-III region BRO = any of A0A8V0XA34, A0A8V0XA79, A0A8V0XA97, A0A8V0XAD3, A0A8V0XDT2, A0A8V0XE11, A0A8V0XE86, A0A8V0XE96, A0A8V0XGU7, A0A8V0XH58, A0A8V0XJY0, A0A8V0XKS3, A0A8V0XKX6, A0A8V0XKY1, A0A8V0XL67, A0A8V0XL71, A0A8V0XL81, A0A8V0ZXR0, A0A8V0ZXT0, A0A8V0ZYR1, A0A8V1A2X7, A0A8V1A2Y7, A0A8V1A3P2, A0A8V1A3W0, A0A8V1A609, A0A8V1A7S7, LOC101747602
  IgG C region = any of A0A8V0XEJ5(1-399), A0A8V0XEJ5(1-395), A0A8V0XEJ5(1-446), A0A8V0XEJ5(1-396)
  C1Q:2xC1R:2xC1S = complex of 2xC1R:2xC1S, C1Q
  2xC1R:2xC1S = complex of 2 C1S(16-688), 2 C1R(18-705)
  C1Q = complex of 6 C1Q subunit (C1QA:C1QB:C1QC heterotrimer)
  C1Q subunit (C1QA:C1QB:C1QC heterotrimer) = complex of C1QA(23-245), C1QB(28-253), C1QC(29-245)
  Antigen:IgG:C1Q:2x Activated C1R:2xC1S = complex of Antigen:IgG, C1Q:2x Activated C1R:2xC1S
  C1Q:2x Activated C1R:2xC1S = complex of 2x Activated C1R:2xC1S, C1Q
  2x Activated C1R:2xC1S = complex of 2 C1S(16-688), 2 Activated C1R
  Activated C1R = complex of C1R C-terminal fragment, C1R N-terminal fragment
  C-reactive protein pentamer:phosphocholine:C1Q = complex of C-reactive protein pentamer:phosphocholine, C1Q
  C-reactive protein pentamer:phosphocholine = complex of C-reactive protein homopentamer, 5 PCho
  C-reactive protein homopentamer = complex of 10 Ca2+, 5 CRPL1
  PCho = phosphocholines
PMID: 1249422, 13726743
Leads to: step 2

Step 2: Activation of C1s
Antigen:IgG:C1Q:2x Activated C1R:2xC1S => Antigen:IgG:C1Q:2x Activated C1R:2x Activated C1S
Compartment: plasma membrane
Enzyme or catalyst: Antigen:IgG:C1Q:2x Activated C1R:2xC1S, serine-type endopeptidase activity (active unit: Activated C1R) (EC 3.4.21.-)
Where:
  Antigen:IgG:C1Q:2x Activated C1R:2x Activated C1S = complex of C1Q:2x Activated C1R:2x Activated C1S, Antigen:IgG
  C1Q:2x Activated C1R:2x Activated C1S = complex of 2x Activated C1R:2x Activated C1S, C1Q
  2x Activated C1R:2x Activated C1S = complex of 2 Activated C1S, 2 Activated C1R
  Activated C1S = complex of C1S C-terminal fragment, C1S N-terminal fragment
PMID: 814163

Members (35): A0A1D5PIR0, A0A8V0XA34, A0A8V0XA79, A0A8V0XA97, A0A8V0XAD3, A0A8V0XDT2, A0A8V0XE11, A0A8V0XE86, A0A8V0XE96, A0A8V0XEJ5, A0A8V0XGU7, A0A8V0XH58, A0A8V0XJY0, A0A8V0XKS3, A0A8V0XKX6, A0A8V0XKY1, A0A8V0XL67, A0A8V0XL71, A0A8V0XL81, A0A8V0ZXR0, A0A8V0ZXT0, A0A8V0ZYR1, A0A8V1A2X7, A0A8V1A2Y7, A0A8V1A3P2, A0A8V1A3W0, A0A8V1A609, A0A8V1A7S7, C1QA, C1QB, C1QC, C1R, C1S, CRPL1, LOC101747602

These steps make up the pathway: Classical antibody-mediated complement activation
Reactome R-GGA-173623; GO: complement activation, classical pathway (GO:0006958)

Parent pathway: Creation of C4 and C2 activators

PMID: 3052276, 9777414, 12788922